# Cysteine and methionine metabolism - Coffea arabica (coffee)
KEGG pathway carb00270
Organism: Coffea arabica (coffee) (Eukaryotes > Plants > Eudicots > Madder family)
Projected from a reference pathway through KEGG orthologs, so not all of it need apply to this organism.
Only part of this genome's gene assignments is listed here.
Class: Metabolism > Amino acid metabolism

Cysteine and methionine are sulfur-containing amino acids. Cysteine is synthesized from serine through different pathways in different organism groups. In bacteria and plants, cysteine is converted from serine (via acetylserine) by transfer of hydrogen sulfide. In animals, methionine-derived homocysteine is used as sulfur source and its condensation product with serine (cystathionine) is converted to cysteine. Cysteine is metabolized to pyruvate in multiple routes. Methionine is an essential amino acid, which animals cannot synthesize. In bacteria and plants, methionine is synthesized from aspartate. S-Adenosylmethionine (SAM), synthesized from methionine and ATP, is a methyl group donor in many important transfer reactions including DNA methylation for regulation of gene expression. SAM may also be used to regenerate methionine in the methionine salvage pathway.

Reactions:
  5'-Methylthioadenosine => 5-Methylthio-D-ribose. 5'-Methylthioadenosine + H2O <=> Adenine + 5-Methylthio-D-ribose (R01401, EC 3.2.2.16). Catalysed by 5'-methylthioadenosine nucleosidase: 113731181.
  4-Methylthio-2-oxobutanoic acid <=> L-Methionine. L-Glutamine + 4-Methylthio-2-oxobutanoic acid <=> 2-Oxoglutaramate + L-Methionine (R12507, EC 2.6.1.117). Catalysed by L-glutamine---4-(methylsulfanyl)-2-oxobutanoate aminotransferase: 113712902, 113714828.
  L-Aspartate => 4-Phospho-L-aspartate. ATP + L-Aspartate <=> ADP + 4-Phospho-L-aspartate (R00480, EC 2.7.2.4). Catalysed by aspartate kinase: 113723034.
  4-Phospho-L-aspartate => L-Aspartate 4-semialdehyde. L-Aspartate 4-semialdehyde + Orthophosphate + NADP+ <=> 4-Phospho-L-aspartate + NADPH + H+ (R02291, EC 1.2.1.11). Catalysed by aspartate-semialdehyde dehydrogenase: 140016885.
  L-Homoserine => O-Phospho-L-homoserine. ATP + L-Homoserine <=> ADP + O-Phospho-L-homoserine (R01771, EC 2.7.1.39). Catalysed by homoserine kinase: 113717165, 113719551.
  S-Adenosyl-L-methionine => 1-Aminocyclopropane-1-carboxylate. S-Adenosyl-L-methionine <=> 1-Aminocyclopropane-1-carboxylate + 5'-Methylthioadenosine (R00179, EC 4.4.1.14). Catalysed by 1-aminocyclopropane-1-carboxylate synthase: 113696289, 113715069.
  O-Acetyl-L-serine + Hydrogen sulfide => L-Cysteine. O-Acetyl-L-serine + Hydrogen sulfide <=> L-Cysteine + Acetate (R00897, EC 2.5.1.47). Catalysed by cysteine synthase: 113727486, 113732690, 113735081, 140038302.
  2-Oxobutanoate <=> (S)-2-Aminobutanoate. (S)-2-Aminobutanoate + 2-Oxoglutarate <=> 2-Oxobutanoate + L-Glutamate (R10991, EC 2.6.1.42). Catalysed by branched-chain amino acid aminotransferase: 113712776.
  Mercaptopyruvate => Pyruvate. Mercaptopyruvate + Thioredoxin <=> Hydrogen sulfide + Pyruvate + Thioredoxin disulfide (R03105, EC 2.8.1.2). Catalysed by thiosulfate/3-mercaptopyruvate sulfurtransferase: 113688226.
  D-Cysteine => Pyruvate. D-Cysteine + H2O <=> Hydrogen sulfide + Ammonia + Pyruvate (R01874, EC 4.4.1.15). Catalysed by D-cysteine desulfhydrase: 113741177.
  O-Phospho-L-serine => L-Cysteine. O-Phospho-L-serine + Hydrogen sulfide <=> L-Cysteine + Orthophosphate (R07274, EC 2.5.1.47). Catalysed by cysteine synthase: 113727486, 113732690, 113735081, 140038302.
  (2R)-3-Sulfolactate <=> 3-Sulfopyruvate. (2R)-3-Sulfolactate + NAD+ <=> 3-Sulfopyruvate + NADH + H+ (R07136, EC 1.1.1.37). Catalysed by malate dehydrogenase: 113688097, 140006134.

Modules complete in this genome:
  Cysteine biosynthesis, serine => cysteine (M00021)
  Ethylene biosynthesis, methionine => ethylene (M00368)
